Pathway: Purine metabolism - Orientia tsutsugamushi Boryong
KEGG pathway ots00230
Organism: Orientia tsutsugamushi Boryong (Prokaryotes > Bacteria > Alphaproteobacteria > Orientia)
The steps and any description are KEGG's general ones. This genome's genes are matched to them by orthology.
Class: Metabolism > Nucleotide metabolism

Deoxyribonucleotide biosynthesis, ADP/GDP/CDP/UDP => dATP/dGTP/dCTP/dUTP (module M00053, complete in this genome)
(1) ADP => dADP. dADP + Thioredoxin disulfide + H2O <=> Thioredoxin + ADP (R02017, EC 1.17.4.1). Catalysed by ribonucleoside-diphosphate reductase alpha chain: nrdA (OTBS_0026); ribonucleoside-diphosphate reductase beta chain: nrdB (OTBS_0027).
(2) dADP <=> dATP. ATP + dADP <=> ADP + dATP (R01137, EC 2.7.4.6). Catalysed by nucleoside-diphosphate kinase: ndk (OTBS_1862).
(3) New starting compound: GDP => dGDP. dGDP + Thioredoxin disulfide + H2O <=> GDP + Thioredoxin (R02019, EC 1.17.4.1). Catalysed by ribonucleoside-diphosphate reductase alpha chain: nrdA; ribonucleoside-diphosphate reductase beta chain: nrdB.
(4) dGDP <=> dGTP. ATP + dGDP <=> ADP + dGTP (R01857, EC 2.7.4.6). Catalysed by nucleoside-diphosphate kinase: ndk.
(5) New starting compound: CDP => dCDP. dCDP + Thioredoxin disulfide + H2O <=> Thioredoxin + CDP (R02024, EC 1.17.4.1). Catalysed by ribonucleoside-diphosphate reductase alpha chain: nrdA; ribonucleoside-diphosphate reductase beta chain: nrdB.
(6) dCDP => dCTP. ATP + dCDP <=> ADP + dCTP (R02326, EC 2.7.4.6). Catalysed by nucleoside-diphosphate kinase: ndk.
(7) New starting compound: UDP => dUDP. dUDP + Thioredoxin disulfide + H2O <=> Thioredoxin + UDP (R02018, EC 1.17.4.1). Catalysed by ribonucleoside-diphosphate reductase alpha chain: nrdA; ribonucleoside-diphosphate reductase beta chain: nrdB.
(8) dUDP => dUTP. ATP + dUDP <=> ADP + dUTP (R02331, EC 2.7.4.6). Catalysed by nucleoside-diphosphate kinase: ndk.

Adenine ribonucleotide biosynthesis, IMP => ADP,ATP (module M00049, partly present)
(1) IMP => N6-(1,2-Dicarboxyethyl)-AMP. Reaction R01135. No gene is listed for this step.
(2) N6-(1,2-Dicarboxyethyl)-AMP => AMP. Reaction R01083. No gene is listed for this step.
(3) AMP <=> ADP. ATP + AMP <=> 2 ADP (R00127, EC 2.7.4.3). Catalysed by adenylate kinase: adk (OTBS_0356).
(4) ADP <=> ATP. ATP + NDP <=> ADP + Nucleoside triphosphate (R00331, EC 2.7.4.6). Catalysed by nucleoside-diphosphate kinase: ndk.

Guanine ribonucleotide biosynthesis, IMP => GDP,GTP (module M00050, partly present)
(1) IMP => Xanthosine 5'-phosphate. Reaction R01130. No gene is listed for this step.
(2) Xanthosine 5'-phosphate => GMP. Reaction R01230 or R01231. No gene is listed for this step.
(3) GMP <=> GDP. ATP + GMP <=> ADP + GDP (R00332, EC 2.7.4.8). Catalysed by guanylate kinase: gmpk (OTBS_0788).
(4) GDP <=> GTP. ATP + GDP <=> ADP + GTP (R00330, EC 2.7.4.6). Catalysed by nucleoside-diphosphate kinase: ndk.

Further reactions
- 1-(5-Phospho-D-ribosyl)-5-amino-4-imidazolecarboxylate <=> 1-(5'-Phosphoribosyl)-5-amino-4-(N-succinocarboxamide)-imidazole. ATP + 1-(5-Phospho-D-ribosyl)-5-amino-4-imidazolecarboxylate + L-Aspartate <=> ADP + Orthophosphate + 1-(5'-Phosphoribosyl)-5-amino-4-(N-succinocarboxamide)-imidazole (R04591, EC 6.3.2.6). Catalysed by phosphoribosylaminoimidazole-succinocarboxamide synthase: purC (OTBS_0388).
- Adenosine => Inosine. Adenosine + H2O <=> Inosine + Ammonia (R01560, EC 3.5.4.4). Catalysed by purine-nucleoside/S-methyl-5'-thioadenosine phosphorylase / adenosine deaminase: OTBS_1576.
- Inosine <=> Hypoxanthine. Inosine + Orthophosphate <=> Hypoxanthine + alpha-D-Ribose 1-phosphate (R01863, EC 2.4.2.1). Catalysed by purine-nucleoside/S-methyl-5'-thioadenosine phosphorylase / adenosine deaminase: OTBS_1576.
- Guanosine <=> Guanine. Guanosine + Orthophosphate <=> Guanine + alpha-D-Ribose 1-phosphate (R02147, EC 2.4.2.1). Catalysed by purine-nucleoside/S-methyl-5'-thioadenosine phosphorylase / adenosine deaminase: OTBS_1576.
- dAMP <=> dADP. ATP + dAMP <=> ADP + dADP (R01547, EC 2.7.4.3). Catalysed by adenylate kinase: adk.
- Adenosine <=> Adenine. Adenosine + Orthophosphate <=> Adenine + alpha-D-Ribose 1-phosphate (R01561, EC 2.4.2.1). Catalysed by purine-nucleoside/S-methyl-5'-thioadenosine phosphorylase / adenosine deaminase: OTBS_1576.
- dGMP <=> dGDP. ATP + dGMP <=> ADP + dGDP (R02090, EC 2.7.4.8). Catalysed by guanylate kinase: gmpk.
- dZMP => dZDP. dZMP + ATP <=> dZDP + ADP (R12852, EC 2.7.4.8). Catalysed by guanylate kinase: gmpk.
- dZDP => dZTP. dZDP + ATP <=> dZTP + ADP (R12853, EC 2.7.4.6). Catalysed by nucleoside-diphosphate kinase: ndk.
- GTP => Guanosine 3'-diphosphate 5'-triphosphate. ATP + GTP <=> AMP + Guanosine 3'-diphosphate 5'-triphosphate (R00429, EC 2.7.6.5). Catalysed by GTP diphosphokinase / guanosine-3',5'-bis(diphosphate) 3'-diphosphatase: spoT21 (OTBS_0919).
- Guanosine 3'-diphosphate 5'-triphosphate <=> Guanosine 3',5'-bis(diphosphate). Guanosine 3'-diphosphate 5'-triphosphate + H2O <=> Guanosine 3',5'-bis(diphosphate) + Orthophosphate (R03409, EC 3.6.1.11, 3.6.1.40). Catalysed by exopolyphosphatase / guanosine-5'-triphosphate,3'-diphosphate pyrophosphatase: gppA (OTBS_0465).
- Guanosine 3',5'-bis(diphosphate) <=> GDP. Guanosine 3',5'-bis(diphosphate) + H2O <=> GDP + Diphosphate (R00336, EC 3.1.7.2). Catalysed by GTP diphosphokinase / guanosine-3',5'-bis(diphosphate) 3'-diphosphatase: spoT21; guanosine-3',5'-bis(diphosphate) 3'-pyrophosphohydrolase: spoT1 (OTBS_0040), spoT2 (OTBS_0089), spoT7 (OTBS_0475), spoT8 (OTBS_0483), spoT11 (OTBS_0613), spoT12 (OTBS_0623), spoT15 (OTBS_0729), spoT16 (OTBS_0755), spoT18 (OTBS_0800), spoT19 (OTBS_0820), spoT22 (OTBS_0962), spoT23 (OTBS_1074), spoT26 (OTBS_1175), spoT31 (OTBS_1452), spoT34 (OTBS_1592), spoT35 (OTBS_1659), spoT39 (OTBS_1745), spoT43 (OTBS_1936), spoT44 (OTBS_1974), spoT45 (OTBS_2009), spoT47 (OTBS_2055), spoT48 (OTBS_2085).
- IDP <=> ITP. ATP + IDP <=> ADP + ITP (R00722, EC 2.7.4.6). Catalysed by nucleoside-diphosphate kinase: ndk.
- dIDP <=> dITP. ATP + dIDP <=> ADP + dITP (R03530, EC 2.7.4.6). Catalysed by nucleoside-diphosphate kinase: ndk.

Modules complete in this genome
- Deoxyribonucleotide biosynthesis, ADP/GDP/CDP/UDP => dATP/dGTP/dCTP/dUTP (M00053)
